Lipoprotein biosynthesis (N-acyl transfer) in Klenkia brasiliensis

Class: Protein modification. Proteins placed by automatic annotation (unreviewed entries).

Member: apolipoprotein N-acyltransferase (EC 2.3.1.269). Genes: lnt (SAMN05660324_4201, A0A1G7ZA82)
  N-terminal S-1,2-diacyl-sn-glyceryl-L-cysteinyl-[lipoprotein] + a glycerophospholipid = N-acyl-S-1,2-diacyl-sn-glyceryl-L-cysteinyl-[lipoprotein] + a 2-acyl-sn-glycero-3-phospholipid + H(+) [RHEA:48228]
